# Nucleotide metabolism > pyrimidines > phosphotransfers

Organism: Citrus clementina
Source: MapMan bin assignment (PLAZA 5.0)

Nucleotide metabolism > pyrimidines > phosphotransfers > uridylate kinase (3):
LOC18032795, LOC18038835, LOC18047216

Identifier: 6.2.3
Parent bin: Nucleotide metabolism > pyrimidines
Child terms with annotated genes: Nucleotide metabolism > pyrimidines > phosphotransfers > uridylate kinase (3)
